Organism: Magnusiomyces paraingens. Proteins placed by automatic annotation (unreviewed entries).

Other members. Genes: SAPINGB_P006041 (A0A5E8C846)

Pathway: IMP biosynthesis via salvage pathway (purine metabolism) in Magnusiomyces paraingens.
